FAD biosynthesis in Hyphomicrobium denitrificans ATCC 51888

Class: Cofactor biosynthesis. Proteins placed by automatic annotation (unreviewed entries).

Sub-pathway: FAD from FMN
Step 1 of 1: FAD synthase (EC 2.7.7.2); riboflavin kinase (EC 2.7.1.26). Genes: Hden_2609 (D8JT87)
  FMN + ATP + H(+) = FAD + diphosphate [RHEA:17237]
  riboflavin + ATP = FMN + ADP + H(+) [RHEA:14357]
